Organism: Streptomyces spinoverrucosus. Proteins placed by automatic annotation (unreviewed entries).

Sub-pathway: N-formimidoyl-L-glutamate from L-histidine
Step 1 of 3: histidine ammonia-lyase (EC 4.3.1.3). Genes: hutH_1 (SSP24_33590, A0A4Y3VFN3)
  L-histidine = trans-urocanate + NH4(+) [RHEA:21232]
Step 2 of 3: urocanate hydratase (EC 4.2.1.49). Genes: hutU (SSP24_44360, A0A4Y3VM38)
  4-imidazolone-5-propanoate = trans-urocanate + H2O [RHEA:13101]
Step 3 of 3: imidazolonepropionase (EC 3.5.2.7). Genes: hutI (SSP24_44330, A0A4Y3VKW2)
  4-imidazolone-5-propanoate + H2O = N-formimidoyl-L-glutamate [RHEA:23660]

Pathway: L-histidine degradation into L-glutamate (amino-acid degradation) in Streptomyces spinoverrucosus.
